Organism: Oryza sativa ssp. indica
Source: MapMan bin assignment (PLAZA 5.0)

Genes assigned to this bin (2):
- OsR498G0816454300.01
- OsR498G0917736100.01

MapMan bin: Secondary metabolism > terpenoids > mevalonate pathway > 3-hydroxy-3-methylglutaryl-CoA reductase
Identifier: 9.1.1.3
Parent bin: Secondary metabolism > terpenoids > mevalonate pathway
